Pathway: Propanoate metabolism - Pyrgilauda ruficollis (rufous-necked snowfinch)
KEGG pathway pruf00640
Organism: Pyrgilauda ruficollis (rufous-necked snowfinch) (Eukaryotes > Animals > Birds > Passeriformes)
The steps and any description are KEGG's general ones. This genome's genes are matched to them by orthology.
Class: Metabolism > Carbohydrate metabolism

[Propanoyl-CoA metabolism, propanoyl-CoA => succinyl-CoA (module M00741, complete in this genome)]
1. Propanoyl-CoA => (S)-Methylmalonyl-CoA. ATP + Propanoyl-CoA + HCO3- <=> ADP + Orthophosphate + (S)-Methylmalonyl-CoA (R01859, EC 6.4.1.3). Catalysed by propionyl-CoA carboxylase alpha subunit: PCCA (121359362); propionyl-CoA carboxylase beta subunit: PCCB (121364086).
2. (S)-Methylmalonyl-CoA <=> (R)-Methylmalonyl-CoA. (R)-Methylmalonyl-CoA <=> (S)-Methylmalonyl-CoA (R02765, EC 5.1.99.1). Catalysed by methylmalonyl-CoA/ethylmalonyl-CoA epimerase: MCEE (121354421).
3. (R)-Methylmalonyl-CoA <=> Succinyl-CoA (R00833, EC 5.4.99.2). Catalysed by methylmalonyl-CoA mutase: MMUT (121360807).

[Malonate semialdehyde pathway, propanoyl-CoA => acetyl-CoA (module M00013, partly present)]
1. Propanoyl-CoA <=> Propenoyl-CoA. Electron-transferring flavoprotein + Propanoyl-CoA <=> Reduced electron-transferring flavoprotein + Propenoyl-CoA (R04432, EC 1.3.8.1). Catalysed by butyryl-CoA dehydrogenase: ACADS (121365017). Alternatively: Propanoyl-CoA + Oxygen <=> Propenoyl-CoA + Hydrogen peroxide (R12356, EC 1.3.3.6). Catalysed by acyl-CoA oxidase: ACOX1 (121363804), ACOX3 (121365347).
2. Propenoyl-CoA <=> 3-Hydroxypropionyl-CoA. 3-Hydroxypropionyl-CoA <=> Propenoyl-CoA + H2O (R03045, EC 4.2.1.17). Catalysed by enoyl-CoA hydratase: ECHS1 (121357585); enoyl-CoA hydratase / 3-hydroxyacyl-CoA dehydrogenase / 3,2-trans-enoyl-CoA isomerase: EHHADH (121364038); enoyl-CoA hydratase / long-chain 3-hydroxyacyl-CoA dehydrogenase: HADHA (121358327).
3. 3-Hydroxypropionyl-CoA => 3-Hydroxypropanoate. 3-Hydroxypropanoate + CoA <=> 3-Hydroxypropionyl-CoA + H2O (R03158, EC 3.1.2.4). Catalysed by 3-hydroxyisobutyryl-CoA hydrolase: HIBCH (121364372).
4. 3-Hydroxypropanoate <=> 3-Oxopropanoate. Reaction R01608. No gene is listed for this step.
5. 3-Oxopropanoate => Acetyl-CoA. 3-Oxopropanoate + CoA + NAD+ <=> Acetyl-CoA + CO2 + NADH + H+ (R00705, EC 1.2.1.18, 1.2.1.27). Catalysed by malonate-semialdehyde dehydrogenase (acetylating) / methylmalonate-semialdehyde dehydrogenase: ALDH6A1 (121356059). Alternatively: 3-Oxopropanoate + CoA + NADP+ <=> Acetyl-CoA + CO2 + NADPH + H+ (R00706, EC 1.2.1.18). Catalysed by malonate-semialdehyde dehydrogenase (acetylating) / methylmalonate-semialdehyde dehydrogenase: ALDH6A1.

[Further reactions]
- Propanoyl-CoA <=> Propionyladenylate. Propionyladenylate + CoA <=> AMP + Propanoyl-CoA (R00926, EC 6.2.1.1, 6.2.1.17). Catalysed by acetyl-CoA synthetase: ACSS1 (121353911), 121355943, ACSS2 (121359591); propionyl-CoA synthetase: ACSS3 (121352506).
- Propionyladenylate <=> Propanoate. ATP + Propanoate <=> Diphosphate + Propionyladenylate (R01354, EC 6.2.1.1, 6.2.1.17). Catalysed by acetyl-CoA synthetase: ACSS1, 121355943, ACSS2; propionyl-CoA synthetase: ACSS3.
- Thiamin diphosphate + 2-Oxobutanoate => 2-(alpha-Hydroxypropyl)thiamine diphosphate. 2-Oxobutanoate + Thiamin diphosphate <=> 2-(alpha-Hydroxypropyl)thiamine diphosphate + CO2 (R10996, EC 1.2.4.4). Catalysed by 2-oxoisovalerate dehydrogenase E1 component subunit beta: BCKDHB (121360523).
- 2-(alpha-Hydroxypropyl)thiamine diphosphate + Enzyme N6-(lipoyl)lysine <=> Enzyme N6-(S-propyldihydrolipoyl)lysine + Thiamin diphosphate (R10997, EC 1.2.4.4). Catalysed by 2-oxoisovalerate dehydrogenase E1 component subunit beta: BCKDHB.
- Enzyme N6-(S-propyldihydrolipoyl)lysine => Enzyme N6-(dihydrolipoyl)lysine + Propanoyl-CoA. Propanoyl-CoA + Enzyme N6-(dihydrolipoyl)lysine <=> CoA + Enzyme N6-(S-propyldihydrolipoyl)lysine (R10998, EC 2.3.1.168). Catalysed by 2-oxoisovalerate dehydrogenase E2 component (dihydrolipoyl transacylase): DBT (121362109).
- Enzyme N6-(dihydrolipoyl)lysine => Enzyme N6-(lipoyl)lysine. Enzyme N6-(dihydrolipoyl)lysine + NAD+ <=> Enzyme N6-(lipoyl)lysine + NADH + H+ (R07618, EC 1.8.1.4). Catalysed by dihydrolipoyl dehydrogenase: DLD (121357380).
- beta-Alanine <=> 3-Oxopropanoate. beta-Alanine + 2-Oxoglutarate <=> 3-Oxopropanoate + L-Glutamate (R00908, EC 2.6.1.19). Catalysed by 4-aminobutyrate aminotransferase / (S)-3-amino-2-methylpropionate transaminase: ABAT (121350998).
- Acetyl-CoA => Malonyl-CoA. ATP + Acetyl-CoA + HCO3- <=> ADP + Orthophosphate + Malonyl-CoA (R00742, EC 6.4.1.2). Catalysed by acetyl-CoA carboxylase / biotin carboxylase 2: ACACB (121364815); acetyl-CoA carboxylase / biotin carboxylase 1: ACACA (121361810).
- Malonyl-CoA => Acetyl-CoA. Malonyl-CoA <=> Acetyl-CoA + CO2 (R00233, EC 4.1.1.9). Catalysed by malonyl-CoA decarboxylase: MLYCD (121348938).
- (S)-Methylmalonyl-CoA => Propanoyl-CoA. (S)-Methylmalonyl-CoA <=> Propanoyl-CoA + CO2 (R00923, EC 4.1.1.-). Catalysed by ethylmalonyl-CoA/methylmalonyl-CoA decarboxylase: ECHDC1 (121354802).
- (S)-Methylmalonate semialdehyde => Propanoyl-CoA. (S)-Methylmalonate semialdehyde + CoA + NAD+ <=> Propanoyl-CoA + CO2 + NADH + H+ (R00935, EC 1.2.1.27). Catalysed by malonate-semialdehyde dehydrogenase (acetylating) / methylmalonate-semialdehyde dehydrogenase: ALDH6A1.
- Succinate <=> Succinyl-CoA. GTP + Succinate + CoA <=> GDP + Orthophosphate + Succinyl-CoA (R00432, EC 6.2.1.4). Catalysed by succinyl-CoA synthetase alpha subunit: SUCLG1 (121355035); succinyl-CoA synthetase beta subunit: SUCLG2 (121351948), SUCLA2 (121353338).
- 2-Hydroxybutanoic acid <=> 2-Oxobutanoate. 2-Hydroxybutanoic acid + NAD+ <=> 2-Oxobutanoate + NADH + H+ (R01000, EC 1.1.1.27). Catalysed by L-lactate dehydrogenase: LDHB (121352100), 121360916.

[Modules complete in this genome]
- Propanoyl-CoA metabolism, propanoyl-CoA => succinyl-CoA (M00741)
